One subsystem of EMBL GEMs Mycobacterium lepromatosis Mx1 22A, a genome-scale metabolic model of Mycobacterium lepromatosis Mx1 22A: 4 reactions and 1 gene.
The model file names no subsystems; reactions are grouped by the subsystem or pathway that their identifiers have in BiGG, VMH, KEGG or MetaCyc, so a group may be only a fragment of its pathway.

- Farnesyl diphosphate + 7 Isopentenyl diphosphate -> 7 Diphosphate + (E,E,E,E,E,E,E,Z,Z) Decaprenyl diphosphate in the cytosol. DCPDPS, no gene assigned.
- Isopentenyl diphosphate + (E,E,E,E,E,E,E,Z,Z) Decaprenyl diphosphate -> Diphosphate + Undecaprenyl diphosphate in the cytosol. UDPDPS2, encoded by WP_045842619.1.
- Farnesyl diphosphate + 7 Isopentenyl diphosphate -> 7 Diphosphate + All trans Decaprenyl diphosphate in the cytosol. Decaprenyl synthase (EC 2.5.1.91), no gene assigned.
- Isopentenyl diphosphate + All trans Decaprenyl diphosphate -> Diphosphate + Undecaprenyl diphosphate in the cytosol. Undecaprenyl-diphosphate synthase, encoded by WP_045842619.1.

Subsystem: Polyprenyl Metabolism